RNA biosynthesis > RNA polymerase II-dependent transcription > transcription elongation > SPT6-IWS1 transcription elongation complex > component IWS1
Oryza sativa ssp. indica, MapMan bin assignment (PLAZA 5.0)

Identifier: 15.3.5.4.2
Parent bin: RNA biosynthesis > RNA polymerase II-dependent transcription > transcription elongation > SPT6-IWS1 transcription elongation complex

Genes assigned to this bin (1):
- OsR498G0100171300.01
